Organism: Rattus norvegicus (translated from human by orthology)

Regulation collected from pathway and interaction resources:
1. Binding partners, no direction known: Csde1 [HPRD, SPIKE; PMID 16169070, 17145710]; Hjurp [HPRD, SPIKE; PMID 16169070]; Itm2c [HPRD, SPIKE; PMID 16169070, 17145710]

Target: Stt3a
Identifier: A0A8I6AND0